MapMan bin: DNA damage response > nucleotide excision repair (NER) > transcription-coupled nucleotide excision repair (TC-NER) > deubiquitinase (UBP12-13)
Species: Arabidopsis thaliana
Database: MapMan bin assignment (MapMan store resource 532)
Identifier: 14.6.2.3
Parent bin: DNA damage response > nucleotide excision repair (NER) > transcription-coupled nucleotide excision repair (TC-NER)

Genes assigned to this bin (2):
- UBP13 (ubiquitin-specific protease 13)
- UBP12 (ubiquitin-specific protease 12)
